One subsystem of 1076744.3 (emmamglass/ProbioticsAndWomensHealth), a genome-scale metabolic model of Allofranklinella schreckenbergeri: 7 reactions and 7 genes.
The model file names no subsystems; reactions are grouped by the subsystem or pathway that their identifiers have in BiGG, VMH, KEGG or MetaCyc, so a group may be only a fragment of its pathway.
Identifiers like otr:OTERR_17140 are KEGG genes, often of other species, which seem to stand in for this genome's matching genes.

- O-[S-(6-methoxycarbonylhexanoyl)pantetheine-4'-phosphoryl]-L-serine(1-) residue + H2O <-> 7-Hydroxy-7-oxoheptanoyl-[acyl-carrier protein] + Methanol in the cytosol. Pimelyl-[Acyl-Carrier Protein] Methyl Ester Hydrolase (EC 3.1.1.85), encoded by otr:OTERR_17140.
- Pimeloyl-CoA + L-Alanine + H+ <-> 8-Amino-7-oxononanoate + CoA + CO2 in the cytosol. 6-Carboxyhexanoyl-Coa:L-Alanine C-Carboxyhexanoyltransferase (Decarboxylating) (EC 2.3.1.47), encoded by otr:OTERR_17130.
- S-Adenosyl-L-methionine + 8-Amino-7-oxononanoate <-> 7-8-Diaminononanoate + S-Adenosyl-4-methylthio-2-oxobutanoate in the cytosol. 7,8-diaminonanoate transaminase (EC 2.6.1.62), encoded by otr:OTERR_17120.
- ATP + CO2 + 7-8-Diaminononanoate -> Dethiobiotin + ADP + Phosphate + 3 H+ in the cytosol. 7,8-Diaminononanoate:carbon-dioxide cyclo-ligase (EC 6.3.3.3), encoded by otr:OTERR_17160.
- BIOT + ATP -> Biotinyl-5-AMP + PPi in the cytosol. Biotin:CoA ligase (AMP-forming) (EC 6.2.1.11, 6.3.4.10, 6.3.4.11), encoded by ack:C380_23370.
- Apo-[carboxylase] + Biotinyl-5-AMP <-> AMP + 2 H+ + Holo-[carboxylase] in the cytosol. Biotinyl-5'-AMP:apo-[carboxylase] ligase (AMP-forming) (EC 6.3.4.10, 6.3.4.11, 6.3.4.15), encoded by ack:C380_23370.
- S-Adenosyl-L-methionine + Malonyl-CoA <-> Malonyl-CoA methyl ester + S-Adenosyl-homocysteine in the cytosol. S-Adenosyl-L-Methionine:Malonyl-Coa O-Methyltransferase (EC 2.1.1.197), encoded by otr:OTERR_17150 or dac:Daci_1672.

Subsystem: Biotin metabolism